Organism: Sorghum bicolor
Source: SorghumBicolorCyc table of 20230103 (computationally predicted pathway/genome database)

Reaction steps:
1. 4-aminobutanoate + 2-oxoglutarate => succinate semialdehyde + L-glutamate (EC 2.6.1.19)
   enzyme: 4-aminobutyrate aminotransferase, encoded by Sobic.007G074500, Sobic.006G214200
2. succinate semialdehyde + H2O + NAD+ => succinate + NADH + 2 H+ (EC 1.2.1.24)
   enzyme: succinate semialdehyde dehydrogenase (NAD+), encoded by Sobic.004G058600, Sobic.004G182500

Genes (4): Sobic.007G074500, Sobic.006G214200, Sobic.004G058600, Sobic.004G182500

The pathway described above is: 4-aminobutanoate degradation I

Identifier: PWY-6535
Synonyms: γ-amino-butyrate shunt; GABA degradation; 4-aminobutyrate degradation I; 4-aminobutanoic acid degradation I
Pathway class: 4-Aminobutanoate Degradation
Linked pathways: 4-aminobutanoate -> putrescine degradation I -> putrescine degradation II; succinate -> TCA cycle I (prokaryotic)
Evidence in the reference record: experimental

Summary (from the reference record of this pathway):
General Background 4-aminobutanoate (GABA) is the major inhibitory neurotransmitter in the mammalian brain. Recent findings suggest that GABA has a role as a signal molecule in plants as well [PMID 15003233]. In animals and plants GABA is produced by the cytosolic enzyme glutamate decarboxylase. The most common path for GABA degradation involves transamination to succinate semialdehyde, followed by oxidation to succinate. Diiferent variants of both enzymes are known. The amino-group acceptor for the transamination can be either 2-oxoglutarate (e.g. in mammalian brain [PMID 13044808]) or pyruvate (e.g. in the plant Arabidopsis thaliana ler ). Different variants of the second enzyme, succinate semialdehyde dehydrogenase, were shown to possess different cofactor requirement, for either NAD+, NADP+, or NAD(P)+. The action of glutamate decarboxylase, γ-aminobutyrate aminotransferase and succinate semialdehyde dehydrogenase, combined, defines a short pathway known as the "GABA shunt", since it can channel glutamate into the TCA cycle I (prokaryotic), bypassing two steps of that cycle. While there is no evidence for a special role for GABA in bacteria, the capabillity to degrade it exists in many strains. GABA is present in the environment as a product of plant and animal tissue decay, and many bacteria can synthesize GABA as an intermediate in the degradation of putrescine (see putrescine degradation). The first indication for a bacterial pathway for GABA degradation was found in Pseudomonas fluorescens [PMID 13654294, 13654295]. While some organisms, like Pseudomonas fluorescens, can grow on GABA as the sole carbon and nitrogen source, others, such as Bacillus subtilis, can grow on it only as a nitrogen source [PMID 8951816, 12123465]. About This Pathway This variant of the pathway includes a 2-oxoglutarate-dependent 4-aminobutyrate transaminase and an NAD+-dependent dehydrogenase. This combination of enzymes has been documented in bacteria and animals and in some plants. The transaminase found in animals and bacteria utilizes 2-oxoglutarate (e.g. in mammalian brain [PMID 13044808]). While this form of enzyme appears to be a minor form in plants, studies of ripening tomatoes have shown that in this plant 2-oxoglutarate-dependent activity is significantly higher (4200 times) than pyruvate-dependent activity [PMID 18713763]. Regarding the hydrogenase, NAD-specific variant have been studied from many bacteria, fungi, plants and animals [PMID 6995433, 18713763, 3190233].
